Organism: Ruoffia halotolerans. Proteins placed by automatic annotation (unreviewed entries).

Member: ribonucleoside-diphosphate reductase (EC 1.17.4.1). Genes: nrdE (HW423_08055, A0A839A659), nrdF (HW423_08060, A0A839A6T5)
  a 2'-deoxyribonucleoside 5'-diphosphate + [thioredoxin]-disulfide + H2O = a ribonucleoside 5'-diphosphate + [thioredoxin]-dithiol [RHEA:23252]

Pathway: DNA replication (genetic information processing) in Ruoffia halotolerans.
